Pyridoxal phosphate biosynthesis in Kineococcus radiotolerans SRS30216 ATCC BAA-149

Genome GCF_000017305.1 (Actinomycetota); 7 of 8 orthologous groups present.

- PdxB, 4-phosphoerythronate dehydrogenase (COG1052; EC 1.1.1.290): KRAD_RS10185 (WP_012085487.1, 326 aa)
- dxs, Deoxyxylulose-5-phosphate synthase (COG1154; EC 2.2.1.7): KRAD_RS03160 (WP_011981797.1, 643 aa), KRAD_RS03795 (WP_011981921.1, 647 aa)
- pdxA, 4-hydroxy-L-threonine phosphate dehydrogenase PdxA (COG1995; EC 1.1.1.262): KRAD_RS11975 (WP_012085871.1, 721 aa)
- pdxK, Pyridoxal/pyridoxine/pyridoxamine kinase (COG2240; EC 2.7.1.35): KRAD_RS13470 (WP_012086174.1, 283 aa)
- pdxH, Pyridoxine/pyridoxamine 5'-phosphate oxidase (COG0259; EC 1.4.3.5): KRAD_RS02080 (WP_011981577.1, 223 aa), KRAD_RS15950 (WP_012086678.1, 223 aa)
- SNZ1, Pyridoxal 5'-phosphate synthase subunit PdxS (COG0214; EC 4.3.3.6): KRAD_RS18735 (WP_275263107.1, 291 aa)
- SNZ2, Pyridoxal 5'-phosphate synthase subunit PdxT (glutamine amidotransferase) (COG0311; EC 4.3.3.6): KRAD_RS18745 (WP_012087227.1, 207 aa)
Not found in this genome: pdxJ (COG0854)
